L-proline degradation into L-glutamate in Xylophilus ampelinus

Class: Amino-acid degradation. Proteins placed by automatic annotation (unreviewed entries).

Sub-pathway: L-glutamate from L-proline
Step 2 of 2: L-glutamate gamma-semialdehyde dehydrogenase (EC 1.2.1.88); proline dehydrogenase (EC 1.5.5.2). Genes: DFQ15_10525 (A0A318SVA0)
  L-glutamate 5-semialdehyde + NAD(+) + H2O = L-glutamate + NADH + 2 H(+) [RHEA:30235]
  L-proline + a quinone = (S)-1-pyrroline-5-carboxylate + a quinol + H(+) [RHEA:23784]
